Ubiquinone biosynthesis in Thioclava nitratireducens 25B10 4

Genome GCF_001940525.2 (Alphaproteobacteria); 4 of 9 orthologous groups present.

- UbiA, 4-hydroxybenzoate polyprenyltransferase (COG0382; EC 2.5.1.39): BMG03_RS17340 (WP_075773925.1, 326 aa)
  an all-trans-polyprenyl diphosphate + 4-hydroxybenzoate = a 4-hydroxy-3-(all-trans-polyprenyl)benzoate + diphosphate
- UbiH, 2-polyprenyl-6-methoxyphenol hydroxylase (COG0654; EC 1.14.13.240): BMG03_RS05310 (WP_075777558.1, 518 aa), BMG03_RS05960 (WP_075776327.1, 629 aa), BMG03_RS06310 (WP_075776264.1, 403 aa), BMG03_RS12930 (WP_075777034.1, 389 aa), BMG03_RS13300 (WP_075775491.1, 390 aa), BMG03_RS15510 (WP_075774245.1, 534 aa), BMG03_RS18440 (WP_244270972.1, 408 aa)
  a 2-(all-trans-polyprenyl)phenol + NADPH + O2 + H(+) = a 3-(all-trans-polyprenyl)benzene-1,2-diol + NADP(+) + H2O
- AarF, Probable protein kinase of UbiI (COG0661): BMG03_RS04970 (WP_075777108.1, 461 aa), BMG03_RS18755 (WP_075776779.1, 509 aa)
- UbiG, 2-polyprenyl-6-hydroxyphenol methylase (COG2227; EC 2.1.1.222): BMG03_RS01400 (WP_075775224.1, 247 aa), BMG03_RS20420 (WP_075777186.1, 273 aa)
  a 3-(all-trans-polyprenyl)benzene-1,2-diol + S-adenosyl-L-methionine = a 2-methoxy-6-(all-trans-polyprenyl)phenol + S-adenosyl-L-homocysteine + H(+)
Not found in this genome: UbiC (COG3161), UbiD (COG0043), UbiX (COG0163), COQ7 (COG2941), COQ4 (COG5031)
